GDP-L-fucose biosynthesis via de novo pathway in Microvirga aerophila

Class: Nucleotide-sugar biosynthesis. Proteins placed by automatic annotation (unreviewed entries).

Sub-pathway: GDP-L-fucose from GDP-alpha-D-mannose
Step 2 of 2: GDP-L-fucose synthase (EC 1.1.1.271). Genes: fcl (MAE02_40160, A0A512BWI5)
  GDP-beta-L-fucose + NADP(+) = GDP-4-dehydro-alpha-D-rhamnose + NADPH + H(+) [RHEA:18885]
